# Atp5mf
Organism: Mus musculus (translated from human by orthology)
Identifier: P56135
Protein name: ATP synthase F(0) complex subunit f, mitochondrial

Regulation collected from pathway and interaction resources:
Signalling regulators without a cited paper, each activates Atp5mf: Irak3 [Wang]
Binding partners, no direction known: A3KG93 [HPRD, SPIKE; PMID 16169070]; Arl8b [HPRD, SPIKE; PMID 16169070]; Capns1 [HPRD, SPIKE; PMID 16169070]; Creld1 [HPRD, SPIKE; PMID 16169070]; Fbp1 [HPRD, SPIKE; PMID 16169070]; Hap1 [HPRD, SPIKE; PMID 16169070, 16713569]; Lpp [HPRD, SPIKE; PMID 16169070]; Ndufa6 [HPRD, SPIKE; PMID 16169070]; Nectin2 [HPRD, SPIKE; PMID 16169070]; Prpf4 [HPRD, SPIKE; PMID 16169070]; Rplp1 [HPRD, SPIKE; PMID 16169070]; Zfpl1 [HPRD, SPIKE; PMID 16169070]